Carbohydrate-active enzymes of one genome, by CAZy family (JGI protein ids).
Glycoside Hydrolases (GH) in 269 proteins; GlycosylTransferases (GT) in 74 proteins; Polysaccharide Lyases (PL) in 18 proteins; Carbohydrate Esterases (CE) in 35 proteins; Auxiliary Activitys (AA) in 109 proteins; Carbohydrate-Binding Modules (CBM) in 49 proteins

GH1
  465410
  1322123
GH2
  1271115
  1112202
  1157938
  503648
GH3
  319559
  1103595
  904580
  1092304
  1215309
  1108914
  606922
GH5
  1221924
  1264424
  1163995
  1354148
  1267904
  1116070
  343074
  1250052
  1270732
  1196303
  1339213
  1096270
  1098033
  1138372
  1222485
  1113539
  1220453
  1209904
  1267911
GH7
  1057597
  1054133
  20396
  1109685
GH9
  1157682
GH10
  1294881
  1097419
GH12
  1109682
  216417
  799279
  1202553
GH13
  1252432
  1109435
  1186997
  1114520
  697891
GH13+CBM20
  787284
GH13+GH133
  1197131
GH13+GT5
  724656
GH15
  1275043
GH15+CBM20
  1117663
GH16
  1264994
  1221843
  940190
  1215692
  883307
  1111952
  1276310
  1111296
  1117777
  1265324
  1090927
  1099499
  1111965
  1091591
  310848
  1183626
  1276312
  940787
  1266187
  1178400
  65844
  1274948
  1272741
  1272750
  1357587
  1113265
  1221306
  1105634
  1216044
  1144172
  1135480
  1121415
  429343
  1211829
GH17
  1107847
  1101663
  7334
  1219877
  1183597
  865635
GH18
  1195045
  1090656
  1218005
  1239593
  1271527
  1123437
  1096301
  1269843
  1182033
  1182764
  1109264
  1102256
  1220286
  1099550
GH18+CBM5
  785942
  1219015
  613785
  1105163
GH18+CBM5+CBM5
  1265252
GH20
  239786
  1094747
  1277532
  1093615
  55980
  1266133
GH23
  841477
GH25
  1124506
GH27
  1204880
  1090220
  1132462
  1113237
GH28
  1105733
  1275886
  96671
  508881
  1277675
  1096815
  1216020
  1265975
  1222599
  478946
  1106323
GH30
  1266587
  407629
GH31
  1342635
  1219292
  295100
  1135008
  1135095
  1215246
  1222697
GH32
  1075930
  1110422
  174130
GH35
  1112565
  1202111
  1124290
  1202107
GH37
  1226590
  639572
GH38
  1186919
GH43
  1302400
  1282093
  268083
  787069
  1114399
  1114597
  1275925
  1121588
GH43+CBM35
  1270445
  1270496
  932169
GH43+CBM91
  1264133
GH45
  1181291
  1199989
  1124755
GH47
  1218097
  1141203
  1112727
  1193482
  1221443
  14303
GH51
  1124359
  1177860
GH53
  1098954
  1105310
GH55
  1270733
  1220889
GH63
  1168900
GH71
  1320303
  1217552
  1216733
  1097358
  1094977
GH72+CBM43
  1092242
GH74+CBM1
  1092663
GH76
  182180
GH78
  1132636
  1090345
  1108077
GH79
  1273535
  1352722
  1274457
  842489
  1269023
  1099145
  1123075
  1274456
  1100181
  1109584
  603894
  945246
  1274455
  1109278
  1217396
  1218256
  1154529
GH85
  1099352
GH88
  1103057
GH89
  1321845
  1096417
GH92
  1334099
  1269082
  114814
  1301875
  881720
  1096094
GH93
  1120803
GH95
  1105565
GH105
  1100659
  1166267
GH115
  1191287
GH125
  1099779
GH128
  1156871
  1274345
  1219816
  574926
GH131
  1132177
GH131+CBM1
  1266672
GH135
  1098886
GH152
  1217148
  1146430
  1269387
  1119779
  1218674
  1269391
  1324452
  1221407
  630544
GH154
  1325551
GH195
  1090899
GHnc
  1353552
  1253810
  1275116
  196964
  1268197
  1353557
  1353554
  197060
  1315562
  1183097
  1353555
  1268196
GT1
  1104298
  1265234
  1106240
  868230
  1202833
  1122254
  1272528
GT2
  1155989
  1272765
  1264364
  1110220
  1107453
  1217196
  1107078
  1098926
  1115778
  1220050
  1124301
GT3
  1274578
GT4
  1102709
  811536
  1139203
  1274575
GT8
  1356968
  1121516
  1245517
  524173
  1093114
  1103002
  1150279
  1104015
  1078547
GT15
  1207917
  268510
  1207928
  1170828
GT17
  1163352
GT20
  1109237
  1162053
  1246779
GT21
  1130588
GT22
  1217122
  1219014
  1092356
  1103252
GT24
  1095269
GT31
  1224552
GT32
  1099152
GT33
  1133941
GT35
  911988
GT39
  1338911
  1337101
  1099822
GT41
  1215760
GT48
  1102541
  1267052
GT49
  1133409
GT50
  1102801
GT57
  1093391
  1154577
GT58
  1103239
GT59
  1133116
GT66
  1274178
GT69
  1148821
  1158898
GT76
  1123994
GT90
  1095828
GTnc
  1241037
  1133858
  1222129
  1099112
  774102
  1105669
PL4
  839331
  1090056
  1264187
PL8
  1092807
  1224666
  1217227
  1195675
PL14
  1114370
  1152879
  1114363
  292160
  289331
  1106692
PL35
  1224300
  1349140
PL38
  478897
  78864
PL42
  1274495
CE1
  1106832
CE4
  1055608
  1108125
  1093247
  1273630
  1113603
  1274123
  1306961
CE8
  1139890
  1090065
  1264766
CE9
  517075
CE12
  1261650
  719980
  1266218
CE15
  1218008
CE16
  1350187
  1305657
  1260389
  739093
  1243316
  364123
  1270577
CEnc
  409820
  1115116
  946172
  1184464
  415991
  1274786
  1122316
  1208463
AA1
  1097025
  1115424
  1218405
  1348390
  604497
  21787
  1219257
  599170
  200169
  1090848
  1218436
  1106234
AA2
  1351678
  1272112
  511492
  1090740
  1096045
  1272254
  1272566
  1267814
  1142615
  1095981
  845061
  1267828
  1267813
  511467
  1114886
  1106307
  1220676
  1324881
  459316
  1267818
  1090573
  1272123
  1220850
AA3
  1269000
  1106200
  161805
  1108936
  1217272
  1117452
  1272438
  1221885
  1216235
  1273784
  1219540
  1119844
  1273437
  1114599
  1116763
  1273429
  1106732
  1275610
  1099030
  898122
  1183190
  1334130
  1220998
  1165154
  1222523
  1112057
  1119521
  1093052
  397078
  1218787
  546705
  1290419
  1124853
AA5
  1172455
  305436
  1276231
  1114776
  1107700
  305390
  1271355
  1274928
  305355
  1110416
  305290
  1114789
AA6
  1271478
AA7
  891267
  891432
  1122550
  1117779
AA8+AA3
  1105791
AA8+CBM1
  1172344
AA9
  1123867
  415389
  1275507
  1218432
  1272391
  869340
  1135109
  1123879
  181679
  1268800
  1182011
  1118223
  1221896
  1117039
  1113217
AA9+CBM1
  414681
  1099476
AA14
  1161505
  649528
  1101672
  635313
CBM1
  1107408
  1217463
  1276248
CBM1+CE1
  1107139
  1272857
CBM1+CE15
  1180503
CBM1+CE16
  1097119
CBM1+GH10
  1163458
  1100452
  1119477
CBM1+GH27
  886531
CBM1+GH3
  1281539
CBM1+GH5
  667569
  1105225
  1257494
  1130421
CBM1+GH6
  1103249
CBM12
  1140843
CBM13
  1275682
  260659
CBM18+GH16
  1138543
CBM20
  787329
CBM21
  290763
  1264325
CBM48
  1156524
CBM48+GH13
  1154818
CBM50
  9731
  1149307
CBM50+CBM50
  1126200
  1264158
  84122
CBMnc
  1117597

Together, these records describe Hexagonia nitida CIRM-BRFM 1802 (Hexnit1).